NAD(+) biosynthesis in Segatella buccae ATCC 33574

Class: Cofactor biosynthesis. Proteins placed by automatic annotation (unreviewed entries).

Sub-pathway: iminoaspartate from L-aspartate (oxidase route)
Step 1 of 1: L-aspartate oxidase (EC 1.4.3.16). Genes: nadB (HMPREF6485_1399, E6K700)
  L-aspartate + O2 = iminosuccinate + H2O2 [RHEA:25876]

Sub-pathway: nicotinate D-ribonucleotide from nicotinate
Step 1 of 1: nicotinate phosphoribosyltransferase (EC 6.3.4.21). Genes: pncB (HMPREF6485_0772, E6K554)
  5-phospho-alpha-D-ribose 1-diphosphate + nicotinate + ATP + H2O = nicotinate beta-D-ribonucleotide + ADP + phosphate + diphosphate [RHEA:36163]

Sub-pathway: nicotinate D-ribonucleotide from quinolinate
Step 1 of 1: nicotinate-nucleotide diphosphorylase (carboxylating) (EC 2.4.2.19). Genes: nadC (HMPREF6485_2021, E6K8T5)
  nicotinate beta-D-ribonucleotide + CO2 + diphosphate = quinolinate + 5-phospho-alpha-D-ribose 1-diphosphate + 2 H(+) [RHEA:12733]

Sub-pathway: deamido-NAD(+) from nicotinate D-ribonucleotide
Step 1 of 1: nicotinate-nucleotide adenylyltransferase (EC 2.7.7.18). Genes: nadD (HMPREF6485_0344, E6K3Z9)
  nicotinate beta-D-ribonucleotide + ATP + H(+) = deamido-NAD(+) + diphosphate [RHEA:22860]

Sub-pathway: NAD(+) from deamido-NAD(+) (L-Gln route)
Step 1 of 1: NAD(+) synthase (glutamine-hydrolyzing) (EC 6.3.5.1). Genes: nadE (HMPREF6485_2027, E6K8U1)
  deamido-NAD(+) + L-glutamine + ATP + H2O = L-glutamate + AMP + diphosphate + NAD(+) + H(+) [RHEA:24384]

Not placed at a step:
Other members. Genes: nadA (HMPREF6485_0702, E6K4Y4)
